Organism: Paraburkholderia xenovorans LB400. Proteins placed by automatic annotation (unreviewed entries).

Sub-pathway: 5-phospho-alpha-D-ribose 1-diphosphate from D-ribose 5-phosphate (route I)
Step 1 of 1: ribose-phosphate diphosphokinase (EC 2.7.6.1). Genes: prs (Bxe_A4133, Q145X2)
  D-ribose 5-phosphate + ATP = 5-phospho-alpha-D-ribose 1-diphosphate + AMP + H(+) [RHEA:15609]

Sub-pathway: 5-phospho-alpha-D-ribose 1-diphosphate from D-ribose 5-phosphate (route II)
Step 3 of 3: ribose 1,5-bisphosphate phosphokinase (EC 2.7.4.23). Genes: phnN (Bxe_B2176, Q13Q29)
  alpha-D-ribose 1,5-bisphosphate + ATP = 5-phospho-alpha-D-ribose 1-diphosphate + ADP [RHEA:20109]

Pathway: 5-phospho-alpha-D-ribose 1-diphosphate biosynthesis (metabolic intermediate biosynthesis) in Paraburkholderia xenovorans LB400.
